Peptidoglycan biosynthesis - Natronoglycomyces albus
KEGG pathway nav00550
Organism: Natronoglycomyces albus (Prokaryotes > Bacteria > Actinomycetota > Natronoglycomyces)
Projected from a reference pathway through KEGG orthologs, so not all of it need apply to this organism.
Class: Metabolism > Glycan biosynthesis and metabolism

Reactions
- UDP-N-acetyl-alpha-D-glucosamine => UDP-N-acetyl-3-(1-carboxyvinyl)-D-glucosamine. Phosphoenolpyruvate + UDP-N-acetyl-alpha-D-glucosamine <=> UDP-N-acetyl-3-(1-carboxyvinyl)-D-glucosamine + Orthophosphate (R00660, EC 2.5.1.7). Catalysed by UDP-N-acetylglucosamine 1-carboxyvinyltransferase: murA (JQS30_05835), JQS30_07770.
- UDP-N-acetyl-3-(1-carboxyvinyl)-D-glucosamine => UDP-N-acetylmuramate. UDP-N-acetylmuramate + NAD+ <=> UDP-N-acetyl-3-(1-carboxyvinyl)-D-glucosamine + NADH + H+ (R03191, EC 1.3.1.98). Catalysed by UDP-N-acetylmuramate dehydrogenase: JQS30_01205.
- UDP-N-acetylmuramate => UDP-N-acetylmuramoyl-L-alanine. ATP + UDP-N-acetylmuramate + L-Alanine <=> ADP + Orthophosphate + UDP-N-acetylmuramoyl-L-alanine (R03193, EC 6.3.2.8). Catalysed by UDP-N-acetylmuramate--alanine ligase: murC (JQS30_10620).
- UDP-N-acetylmuramoyl-L-alanine => UDP-N-acetylmuramoyl-L-alanyl-D-glutamate. ATP + UDP-N-acetylmuramoyl-L-alanine + D-Glutamate <=> ADP + Orthophosphate + UDP-N-acetylmuramoyl-L-alanyl-D-glutamate (R02783, EC 6.3.2.9). Catalysed by UDP-N-acetylmuramoylalanine--D-glutamate ligase: murD (JQS30_10635).
- UDP-N-acetylmuramoyl-L-alanyl-gamma-D-glutamyl-L-lysine + D-Alanyl-D-alanine => UDPMurNAc(oyl-L-Ala-D-gamma-Glu-L-Lys-D-Ala-D-Ala). ATP + UDP-N-acetylmuramoyl-L-alanyl-gamma-D-glutamyl-L-lysine + D-Alanyl-D-alanine <=> ADP + Orthophosphate + UDPMurNAc(oyl-L-Ala-D-gamma-Glu-L-Lys-D-Ala-D-Ala) (R04573, EC 6.3.2.10). Catalysed by UDP-N-acetylmuramoyl-tripeptide--D-alanyl-D-alanine ligase: JQS30_10645.
- UDPMurNAc(oyl-L-Ala-D-gamma-Glu-L-Lys-D-Ala-D-Ala) + di-trans,poly-cis-Undecaprenyl phosphate => MurAc(oyl-L-Ala-D-gamma-Glu-L-Lys-D-Ala-D-Ala)-diphospho-undecaprenol. UDPMurNAc(oyl-L-Ala-D-gamma-Glu-L-Lys-D-Ala-D-Ala) + di-trans,poly-cis-Undecaprenyl phosphate <=> UMP + MurAc(oyl-L-Ala-D-gamma-Glu-L-Lys-D-Ala-D-Ala)-diphospho-undecaprenol (R05629, EC 2.7.8.13). Catalysed by phospho-N-acetylmuramoyl-pentapeptide-transferase: JQS30_10640.
- MurAc(oyl-L-Ala-D-gamma-Glu-L-Lys-D-Ala-D-Ala)-diphospho-undecaprenol => Undecaprenyl-diphospho-N-acetylmuramoyl-(N-acetylglucosamine)-L-alanyl-gamma-D-glutamyl-L-lysyl-D-alanyl-D-alanine. MurAc(oyl-L-Ala-D-gamma-Glu-L-Lys-D-Ala-D-Ala)-diphospho-undecaprenol + UDP-N-acetyl-alpha-D-glucosamine <=> Undecaprenyl-diphospho-N-acetylmuramoyl-(N-acetylglucosamine)-L-alanyl-gamma-D-glutamyl-L-lysyl-D-alanyl-D-alanine + UDP (R05662, EC 2.4.1.227). Catalysed by UDP-N-acetylglucosamine--N-acetylmuramyl-(pentapeptide) pyrophosphoryl-undecaprenol N-acetylglucosamine transferase: JQS30_10625.
- Undecaprenyl-diphospho-N-acetylmuramoyl-(N-acetylglucosamine)-L-alanyl-gamma-D-glutamyl-L-lysyl-D-alanyl-D-alanine => Undecaprenyl-diphospho-N-acetylmuramoyl-(N-acetylglucosamine)-L-alanyl-D-isoglutaminyl-L-lysyl-D-alanyl-D-alanine. ATP + Undecaprenyl-diphospho-N-acetylmuramoyl-(N-acetylglucosamine)-L-alanyl-gamma-D-glutamyl-L-lysyl-D-alanyl-D-alanine + Ammonia <=> ADP + Orthophosphate + Undecaprenyl-diphospho-N-acetylmuramoyl-(N-acetylglucosamine)-L-alanyl-D-isoglutaminyl-L-lysyl-D-alanyl-D-alanine (R05030, EC 6.3.5.13). Catalysed by lipid II isoglutaminyl synthase (glutamine-hydrolysing): JQS30_08710; lipid II isoglutaminyl synthase (glutamine-hydrolysing): JQS30_08705.
- UDP-N-acetylmuramoyl-L-alanyl-D-glutamate => UDP-N-acetylmuramoyl-L-alanyl-gamma-D-glutamyl-meso-2,6-diaminopimelate. ATP + UDP-N-acetylmuramoyl-L-alanyl-D-glutamate + meso-2,6-Diaminoheptanedioate <=> ADP + Orthophosphate + UDP-N-acetylmuramoyl-L-alanyl-gamma-D-glutamyl-meso-2,6-diaminopimelate (R02788, EC 6.3.2.13). Catalysed by UDP-N-acetylmuramoyl-L-alanyl-D-glutamate--2,6-diaminopimelate ligase: JQS30_10650.
- UDP-N-acetylmuramoyl-L-alanyl-gamma-D-glutamyl-meso-2,6-diaminopimelate + D-Alanyl-D-alanine => UDP-N-acetylmuramoyl-L-alanyl-D-glutamyl-6-carboxy-L-lysyl-D-alanyl-D-alanine. ATP + UDP-N-acetylmuramoyl-L-alanyl-gamma-D-glutamyl-meso-2,6-diaminopimelate + D-Alanyl-D-alanine <=> ADP + Orthophosphate + UDP-N-acetylmuramoyl-L-alanyl-D-glutamyl-6-carboxy-L-lysyl-D-alanyl-D-alanine (R04617, EC 6.3.2.10). Catalysed by UDP-N-acetylmuramoyl-tripeptide--D-alanyl-D-alanine ligase: JQS30_10645.
- UDP-N-acetylmuramoyl-L-alanyl-D-glutamyl-6-carboxy-L-lysyl-D-alanyl-D-alanine + di-trans,poly-cis-Undecaprenyl phosphate => Undecaprenyl-diphospho-N-acetylmuramoyl-L-alanyl-D-glutamyl-meso-2,6-diaminopimeloyl-D-alanyl-D-alanine. UDP-N-acetylmuramoyl-L-alanyl-D-glutamyl-6-carboxy-L-lysyl-D-alanyl-D-alanine + di-trans,poly-cis-Undecaprenyl phosphate <=> UMP + Undecaprenyl-diphospho-N-acetylmuramoyl-L-alanyl-D-glutamyl-meso-2,6-diaminopimeloyl-D-alanyl-D-alanine (R05630, EC 2.7.8.13). Catalysed by phospho-N-acetylmuramoyl-pentapeptide-transferase: JQS30_10640.
- Undecaprenyl-diphospho-N-acetylmuramoyl-L-alanyl-D-glutamyl-meso-2,6-diaminopimeloyl-D-alanyl-D-alanine => Undecaprenyl-diphospho-N-acetylmuramoyl-(N-acetylglucosamine)-L-alanyl-D-glutamyl-meso-2,6-diaminopimeloyl-D-alanyl-D-alanine. Undecaprenyl-diphospho-N-acetylmuramoyl-L-alanyl-D-glutamyl-meso-2,6-diaminopimeloyl-D-alanyl-D-alanine + UDP-N-acetyl-alpha-D-glucosamine <=> Undecaprenyl-diphospho-N-acetylmuramoyl-(N-acetylglucosamine)-L-alanyl-D-glutamyl-meso-2,6-diaminopimeloyl-D-alanyl-D-alanine + UDP (R05032, EC 2.4.1.227). Catalysed by UDP-N-acetylglucosamine--N-acetylmuramyl-(pentapeptide) pyrophosphoryl-undecaprenol N-acetylglucosamine transferase: JQS30_10625.
- UDP-N-acetyl-3-(1-carboxyvinyl)-D-glucosamine => UDP-N-acetylmuramate. UDP-N-acetylmuramate + NADP+ <=> UDP-N-acetyl-3-(1-carboxyvinyl)-D-glucosamine + NADPH + H+ (R03192, EC 1.3.1.98). Catalysed by UDP-N-acetylmuramate dehydrogenase: JQS30_01205.
- D-Alanine <=> D-Alanyl-D-alanine. ATP + 2 D-Alanine <=> ADP + Orthophosphate + D-Alanyl-D-alanine (R01150, EC 6.3.2.4). Catalysed by D-alanine-D-alanine ligase: JQS30_04120, JQS30_16735.
- di-trans,poly-cis-Undecaprenyl diphosphate => di-trans,poly-cis-Undecaprenyl phosphate. di-trans,poly-cis-Undecaprenyl diphosphate + H2O <=> di-trans,poly-cis-Undecaprenyl phosphate + Orthophosphate (R05627, EC 3.6.1.27). Catalysed by undecaprenyl-diphosphatase: JQS30_07430.

Other genes on the map
- JQS30_01675: FtsW/RodA/SpoVE family cell cycle protein [K03588; EC 2.4.99.28]
- ftsW (JQS30_10630): putative lipid II flippase FtsW [K03588; EC 2.4.99.28]
- JQS30_08685: penicillin-binding protein 2 [K03587; EC 3.4.16.4]
- JQS30_01680: hypothetical protein [K05364]
- JQS30_01685: hypothetical protein [K05364]
- dacB (JQS30_10330): D-alanyl-D-alanine carboxypeptidase/D-alanyl-D-alanine-endopeptidase [K07259; EC 3.4.16.4, 3.4.21.-]
- dacB (JQS30_15035): D-alanyl-D-alanine carboxypeptidase/D-alanyl-D-alanine-endopeptidase [K07259; EC 3.4.16.4, 3.4.21.-]
